D-alanine biosynthesis in Paenibacillus paeoniae

Class: Amino-acid biosynthesis. Proteins placed by automatic annotation (unreviewed entries).

Sub-pathway: D-alanine from L-alanine
Step 1 of 1: alanine racemase (EC 5.1.1.1). Genes: alr (DX130_23660, A0A371P0P1), alr (DX130_21410, A0A371P7P9)
  L-alanine = D-alanine [RHEA:20249]
